Solute transport > carrier-mediated transport > APC superfamily > AAAP family > amino acid transporter (ANT)
Elaeis guineensis, MapMan bin assignment (PLAZA 5.0)

Identifier: 24.2.3.4.4
Parent bin: Solute transport > carrier-mediated transport > APC superfamily > AAAP family

Genes assigned to this bin (4):
p5.00_sc00130_p0007, p5.00_sc00130_p0008, p5.00_sc00132_p0008, p5.00_sc00428_p0002
